L-histidine degradation into L-glutamate in Sulfitobacter mediterraneus

Class: Amino-acid degradation. Proteins placed by automatic annotation (unreviewed entries).

Sub-pathway: N-formimidoyl-L-glutamate from L-histidine
Step 1 of 3: histidine ammonia-lyase (EC 4.3.1.3). Genes: hutH (PM02_15710, A0A061SS50)
  L-histidine = trans-urocanate + NH4(+) [RHEA:21232]
Step 2 of 3: urocanate hydratase (EC 4.2.1.49). Genes: hutU (PM02_15720, A0A061SKK0)
  4-imidazolone-5-propanoate = trans-urocanate + H2O [RHEA:13101]
Step 3 of 3: imidazolonepropionase (EC 3.5.2.7). Genes: hutI (PM02_15705, A0A061SRE4)
  4-imidazolone-5-propanoate + H2O = N-formimidoyl-L-glutamate [RHEA:23660]
